Methylglyoxal degradation in Paraburkholderia sprentiae WSM5005

Class: Secondary metabolite metabolism. Proteins placed by automatic annotation (unreviewed entries).

Sub-pathway: (R)-lactate from methylglyoxal
Step 1 of 2: lactoylglutathione lyase (EC 4.4.1.5). Genes: gloA (BJG93_10665, A0A1I9YHM2)
  (R)-S-lactoylglutathione = methylglyoxal + glutathione [RHEA:19069]
Step 2 of 2: hydroxyacylglutathione hydrolase (EC 3.1.2.6). Genes: gloB (BJG93_01840, A0A1I9YD94)
  an S-(2-hydroxyacyl)glutathione + H2O = a 2-hydroxy carboxylate + glutathione + H(+) [RHEA:21864]
